Purine nucleoside salvage in Desulfosporosinus orientis DSM 765

Class: Purine metabolism. Proteins placed by automatic annotation (unreviewed entries).

Member: purine-nucleoside phosphorylase (EC 2.4.2.1). Genes: Desor_4695 (G7WEC3)
  a purine D-ribonucleoside + phosphate = a purine nucleobase + alpha-D-ribose 1-phosphate [RHEA:19805]
Member: purine-nucleoside phosphorylase (EC 2.4.2.1). Genes: Desor_1067 (G7W895)
  a purine 2'-deoxy-D-ribonucleoside + phosphate = a purine nucleobase + 2-deoxy-alpha-D-ribose 1-phosphate [RHEA:36431]
